Purine nucleoside salvage in Kribbella kalugense

Class: Purine metabolism. Proteins placed by automatic annotation (unreviewed entries).

Member: purine-nucleoside phosphorylase (EC 2.4.2.1). Genes: EV650_0317 (A0A4R7ZUG0)
  a purine D-ribonucleoside + phosphate = a purine nucleobase + alpha-D-ribose 1-phosphate [RHEA:19805]
